Organism: Homo sapiens

Components:
SCO2 (Cytochrome c oxidase assembly factor SCO2, UniProt O43819)
ARSA (Arylsulfatase A, UniProt P15289)
MESD (LRP chaperone MESD, UniProt Q14696)
NT5C1A (Cytosolic 5'-nucleotidase 1A, UniProt Q9BXI3)

hu.MAP: huMAP3_10199.1
Evidence: machine learning method evidence used in automatic assertion (ECO:0008004)

Complex: Predicted complex ARSA-MESD-NT5C1A-SCO2
Complex Portal accession: CPX-16724